Pathway: Glyoxylate and dicarboxylate metabolism - Brevipalpus obovatus
KEGG pathway bobo00630
Organism: Brevipalpus obovatus (Eukaryotes > Animals > other Arthropods > Chelicerates)
Genes are placed on KEGG's reference pathway by orthology. The organism may not use every step.
Only part of this genome's gene assignments is listed here.
Class: Metabolism > Carbohydrate metabolism

[Reactions]
Glycine => Ammonia. Glycine + Tetrahydrofolate + NAD+ <=> 5,10-Methylenetetrahydrofolate + Ammonia + CO2 + NADH + H+ (R01221, EC 1.4.1.27). Catalysed by dihydrolipoyl dehydrogenase: 141849759; glycine cleavage system T protein (aminomethyltransferase): 141857904.
Citrate <=> cis-Aconitate. Citrate <=> cis-Aconitate + H2O (R01325, EC 4.2.1.3). Catalysed by aconitate hydratase: mAcon1 (141855706), 141858226.
cis-Aconitate <=> Isocitrate. Isocitrate <=> cis-Aconitate + H2O (R01900, EC 4.2.1.3). Catalysed by aconitate hydratase: mAcon1, 141858226.
Acetate => Acetyl-CoA. ATP + Acetate + CoA <=> AMP + Diphosphate + Acetyl-CoA (R00235, EC 6.2.1.1). Catalysed by acetyl-CoA synthetase: AcCoAS (141853428).
